# Cytoskeleton > microtubular network > alpha-beta-Tubulin heterodimer > alpha-Tubulin component

Organism: Chondrus crispus
Source: MapMan bin assignment (Mercator4 X4, Ensembl Plants 39)

Genes assigned to this bin (2):
- CHC_T00008699001 (alpha-tubulin)
- CHC_T00008870001 (alpha-tubulin)

Identifier: 20.1.1.1
Parent bin: Cytoskeleton > microtubular network > alpha-beta-Tubulin heterodimer
